Methylglyoxal degradation in Polynucleobacter brandtiae

Class: Secondary metabolite metabolism. Proteins placed by automatic annotation (unreviewed entries).

Sub-pathway: (R)-lactate from methylglyoxal
Step 1 of 2: lactoylglutathione lyase (EC 4.4.1.5). Genes: B0G85_0190 (A0A2M8VY67)
  (R)-S-lactoylglutathione = methylglyoxal + glutathione [RHEA:19069]
Step 2 of 2: hydroxyacylglutathione hydrolase (EC 3.1.2.6). Genes: gloB (B0G85_1811, A0A2M8VIZ6)
  an S-(2-hydroxyacyl)glutathione + H2O = a 2-hydroxy carboxylate + glutathione + H(+) [RHEA:21864]
